Putrescine degradation in Oncorhynchus tshawytscha

Class: Amine and polyamine degradation. Proteins placed by automatic annotation (unreviewed entries).

Sub-pathway: N-acetylputrescine from putrescine
Step 1 of 1: diamine N-acetyltransferase (EC 2.3.1.57). Genes: SAT1 (A0A8C8ETJ0), LOC112247552 (A0A8C8ETP8), LOC112215431 (A0A8C8FIR1)
  an alkane-alpha,omega-diamine + acetyl-CoA = an N-acetylalkane-alpha,omega-diamine + CoA + H(+) [RHEA:11116]
  spermidine + acetyl-CoA = N(1)-acetylspermidine + CoA + H(+) [RHEA:28150]
  spermine + acetyl-CoA = N(1)-acetylspermine + CoA + H(+) [RHEA:33099]
Step 1 of 1: diamine N-acetyltransferase (EC 2.3.1.57). Genes: sat1a.2 (A0A8C8DAG9), LOC112215431 (A0A8C8FGK4), LOC112231222 (A0A8C8IRN1)
  an alkane-alpha,omega-diamine + acetyl-CoA = an N-acetylalkane-alpha,omega-diamine + CoA + H(+) [RHEA:11116]
  spermine + acetyl-CoA = N(1)-acetylspermine + CoA + H(+) [RHEA:33099]
  spermidine + acetyl-CoA = N(1)-acetylspermidine + CoA + H(+) [RHEA:28150]
